One subsystem of AGORA2 Bacteroides thetaiotaomicron ERR2221274, a genome-scale metabolic model of Bacteroides thetaiotaomicron ERR2221274, version 2.01: 6 reactions and 39 genes.

- H2O + Lactose -> D-Galactose + D-glucose in the cytosol. b-galactosidase (EC 3.2.1.23), encoded by ERR2221274.contigs.RAST.CDS.4750 or ERR2221274.contigs.RAST.CDS.137 or ERR2221274.contigs.RAST.CDS.729 or ERR2221274.contigs.RAST.CDS.644 or ERR2221274.contigs.RAST.CDS.2911 or ERR2221274.contigs.RAST.CDS.3219 or ERR2221274.contigs.RAST.CDS.4996 or ERR2221274.contigs.RAST.CDS.4518 or ERR2221274.contigs.RAST.CDS.1324 or ERR2221274.contigs.RAST.CDS.2882 or ERR2221274.contigs.RAST.CDS.273 or ERR2221274.contigs.RAST.CDS.1893 or ERR2221274.contigs.RAST.CDS.5331 or ERR2221274.contigs.RAST.CDS.2158 or ERR2221274.contigs.RAST.CDS.2972 or ERR2221274.contigs.RAST.CDS.2880 or ERR2221274.contigs.RAST.CDS.4915 or ERR2221274.contigs.RAST.CDS.4776 or ERR2221274.contigs.RAST.CDS.1485 or ERR2221274.contigs.RAST.CDS.1332 or ERR2221274.contigs.RAST.CDS.5386 or ERR2221274.contigs.RAST.CDS.3455 or ERR2221274.contigs.RAST.CDS.5077 or ERR2221274.contigs.RAST.CDS.1336 or ERR2221274.contigs.RAST.CDS.2881 or ERR2221274.contigs.RAST.CDS.4217 or ERR2221274.contigs.RAST.CDS.3218 or ERR2221274.contigs.RAST.CDS.3490 or ERR2221274.contigs.RAST.CDS.1433 or ERR2221274.contigs.RAST.CDS.1333 or ERR2221274.contigs.RAST.CDS.1890 or ERR2221274.contigs.RAST.CDS.5341 or ERR2221274.contigs.RAST.CDS.5342 or ERR2221274.contigs.RAST.CDS.3270 or ERR2221274.contigs.RAST.CDS.5176 or ERR2221274.contigs.RAST.CDS.1903. MetaNetX MNXR93705.
- ATP + D-Galactose -> ADP + D-galactopyranose 1-phosphate + H+ in the cytosol. Galactokinase (EC 2.7.1.6), encoded by ERR2221274.contigs.RAST.CDS.4112. MetaNetX MNXR32659.
- D-galactopyranose 1-phosphate + UDPglucose <-> D-Glucose 1-phosphate + UDP-D-galactose(2-) in the cytosol. UDPglucose-Hexose-1-Phosphate Uridylyltransferase (EC 2.7.7.12), no gene assigned. KEGG R00955; MetaNetX MNXR105090.
- D-Glucose 1-phosphate + H+ + UTP <-> Diphosphate + UDPglucose in the cytosol. UTP-Glucose-1-Phosphate Uridylyltransferase (EC 2.7.7.9), no gene assigned. MetaNetX MNXR69105.
- UDPglucose <-> UDP-D-galactose(2-) in the cytosol. UDPglucose 4-Epimerase (EC 5.1.3.2), encoded by ERR2221274.contigs.RAST.CDS.2849 or ERR2221274.contigs.RAST.CDS.5112. KEGG R00291; MetaNetX MNXR105057.
- D-Tagatose 1,6-biphosphate <-> Dihydroxyacetone phosphate + Glyceraldehyde 3-phosphate in the cytosol. Tagatose-bisphosphate aldolase (EC 4.1.2.40), no gene assigned. MetaNetX MNXR51075.

Genes: ERR2221274.contigs.RAST.CDS.4112, ERR2221274.contigs.RAST.CDS.4750, ERR2221274.contigs.RAST.CDS.137, ERR2221274.contigs.RAST.CDS.729, ERR2221274.contigs.RAST.CDS.644, ERR2221274.contigs.RAST.CDS.2911, ERR2221274.contigs.RAST.CDS.3219, ERR2221274.contigs.RAST.CDS.4996, ERR2221274.contigs.RAST.CDS.4518, ERR2221274.contigs.RAST.CDS.1324, ERR2221274.contigs.RAST.CDS.2882, ERR2221274.contigs.RAST.CDS.273, ERR2221274.contigs.RAST.CDS.1893, ERR2221274.contigs.RAST.CDS.5331, ERR2221274.contigs.RAST.CDS.2158, ERR2221274.contigs.RAST.CDS.2972, ERR2221274.contigs.RAST.CDS.2880, ERR2221274.contigs.RAST.CDS.4915, ERR2221274.contigs.RAST.CDS.4776, ERR2221274.contigs.RAST.CDS.1485, ERR2221274.contigs.RAST.CDS.1332, ERR2221274.contigs.RAST.CDS.5386, ERR2221274.contigs.RAST.CDS.3455, ERR2221274.contigs.RAST.CDS.5077, ERR2221274.contigs.RAST.CDS.1336, ERR2221274.contigs.RAST.CDS.2881, ERR2221274.contigs.RAST.CDS.4217, ERR2221274.contigs.RAST.CDS.3218, ERR2221274.contigs.RAST.CDS.3490, ERR2221274.contigs.RAST.CDS.1433, ERR2221274.contigs.RAST.CDS.1333, ERR2221274.contigs.RAST.CDS.1890, ERR2221274.contigs.RAST.CDS.5341, ERR2221274.contigs.RAST.CDS.5342, ERR2221274.contigs.RAST.CDS.3270, ERR2221274.contigs.RAST.CDS.5176, ERR2221274.contigs.RAST.CDS.1903, ERR2221274.contigs.RAST.CDS.2849, ERR2221274.contigs.RAST.CDS.5112

Subsystem: Galactose metabolism